ABC transporters - Rhodoferax koreensis
KEGG pathway rhy02010
Organism: Rhodoferax koreensis (Prokaryotes > Bacteria > Betaproteobacteria > Rhodoferax)
Derived from the reference map by orthology, which does not show that the pathway is active here.
Class: Environmental Information Processing > Membrane transport

The ATP-binding cassette (ABC) transporters form one of the largest known protein families, and are widespread in bacteria, archaea, and eukaryotes. They couple ATP hydrolysis to active transport of a wide variety of substrates such as ions, sugars, lipids, sterols, peptides, proteins, and drugs. The structure of a prokaryotic ABC transporter usually consists of three components; typically two integral membrane proteins each having six transmembrane segments, two peripheral proteins that bind and hydrolyze ATP, and a periplasmic (or lipoprotein) substrate-binding protein. Many of the genes for the three components form operons as in fact observed in many bacterial and archaeal genomes. On the other hand, in a typical eukaryotic ABC transporter, the membrane spanning protein and the ATP-binding protein are fused, forming a multi-domain protein with the membrane-spanning domain (MSD) and the nucleotide-binding domain (NBD).

[Interactions and regulation (reference wiring, genes placed by orthology)]
Sulfate/Thiosulfate is linked to the complex of RD110_13710 [cysA] + RD110_13705 [cysW] + RD110_13700 [cysU] + RD110_13695 [cysP] (relation type not given).
Orthophosphate is linked to the complex of RD110_15350 [pstB] + RD110_15355 [pstA] + RD110_15360 [pstC] + RD110_15365 [pstS] (relation type not given).
Nitrate/Nitrite/Cyanate is linked to the complex of RD110_11475 [nrtC] + RD110_11480 [nrtB] + RD110_11485 [nrtA] (relation type not given).
Lipopolysaccharide is linked to the complex of RD110_04295 [wzt] + RD110_04290 [wzm] (relation type not given).
Alkanesulfonate is linked to the complex of RD110_02170 [ssuB] group (RD110_02170 [ssuB], RD110_13650 [ssuB], RD110_15220 [ssuB], RD110_05520 [ssuB]) + RD110_02175 [ssuC] group (RD110_02175 [ssuC], RD110_02180 [ssuC], RD110_13645 [ssuC], RD110_05525 [ssuC], RD110_15215 [ssuC]) + RD110_02185 [ssuA] group (RD110_02185 [ssuA], RD110_05515 [ssuA], RD110_15225 [ssuA], RD110_13655 [ssuA]) (relation type not given).
L-Glutamate/L-Aspartate is linked to the complex of RD110_03955 [gltL] + RD110_03945 [gltJ] + RD110_03950 [gltK] + RD110_20380 [gltI]/RD110_03940 [gltI] (relation type not given).
Lipo-oligosaccharide is linked to the complex of RD110_25830 [nodI] + RD110_25825 [nodJ] (relation type not given).
Spermidine/Putrescine is linked to the complex of RD110_19315 [potA] + RD110_19310 [potB] + RD110_19305 [potC] + RD110_19320 [potD] (relation type not given).
Fe3+ is linked to the complex of RD110_25165 [afuC]/RD110_14580 [afuC]/RD110_03845 [afuC] + RD110_25160 [afuB]/RD110_14575 [afuB]/RD110_03840 [afuB] + RD110_25155 [afuA] group (RD110_25155 [afuA], RD110_14585 [afuA], RD110_19415 [afuA], RD110_03835 [afuA]) (relation type not given).
Molybdate is linked to the complex of RD110_15080 [modC] + RD110_15090 [modB] + RD110_05305 [modA]/RD110_15085 [modA]/RD110_15430 [modA] (relation type not given).
L-Amino acid is linked to the complex of glnQ + RD110_26800 [aapM]/RD110_03510 [aapM] + RD110_26805 [aapQ]/RD110_03505 [aapQ] + RD110_03500 [aapJ] (relation type not given).
L-Glutamate is linked to the complex of RD110_22265 [gluD] + RD110_22270 [gluC] + RD110_22275 [gluB] (relation type not given).
Lipoprotein is linked to the complex of RD110_17725 [lolD] + RD110_17730 [lolC_E_F] (relation type not given).
Putrescine is linked to the complex of RD110_08485 [potI] + RD110_08475 [potG] + RD110_08470 [potF] + RD110_08480 [potH] (relation type not given).
L-Arginine/L-Ornithine is linked to the complex of RD110_11285 [aotP] + RD110_11300 [aotQ] + RD110_11295 [aotM] + RD110_11305 [aotJ] (relation type not given).
Lipopolysaccharide is linked to the complex of RD110_25390 [lptB] + RD110_13770 [lptG] + RD110_13775 [lptF] (relation type not given).
Maltose/Maltodextrin is linked to RD110_07350 [malK] group (RD110_07350 [malK], RD110_01400 [malK], RD110_06705 [malK], RD110_23960 [msmX], RD110_21155 [msmX], RD110_13335 [msmX], RD110_26645 [msmX], RD110_22825 [msmX]) (relation type not given).
Betaine/Choline/L-Proline is linked to RD110_12750 [opuC] (relation type not given).
Galactose oligosaccharide/Cyclomaltodextrin/Maltodextrin is linked to RD110_07350 [malK] group (relation type not given).
L-Valine/L-Leucine/L-Isoleucine is linked to the complex of RD110_04210 [livF] group (RD110_04210 [livF], RD110_14125 [livF], RD110_23185 [livF], RD110_19130 [livF], RD110_01470 [livF], RD110_24190 [livF], RD110_20255 [livF], RD110_02370 [livF], RD110_12145 [livF], RD110_16620 [livF], RD110_12585 [livF], RD110_17020 [livF], RD110_17155 [livF]) + livG group (livG, RD110_19135 [livG], RD110_01475 [livG], RD110_16625 [livG], RD110_24195 [livG], RD110_04190 [livG], RD110_12590 [livG], RD110_17025 [livG], RD110_17160 [livG], RD110_14130 [livG], RD110_02365 [livG], RD110_20260 [livG], RD110_12140 [livG]) + RD110_24200 [livH] group (RD110_24200 [livH], RD110_04200 [livM], RD110_14135 [livM], RD110_23195 [livM], RD110_19140 [livM], RD110_01480 [livM], RD110_02360 [livM], RD110_20265 [livM], RD110_12135 [livM], RD110_16630 [livM], RD110_12570 [livM], RD110_17030 [livM], RD110_17140 [livM]) + RD110_23190 [livH] group (RD110_23190 [livH], RD110_19145 [livH], RD110_01485 [livH], RD110_12130 [livH], RD110_16635 [livH], RD110_24200 [livH], RD110_04195 [livH], RD110_12575 [livH], RD110_17035 [livH], RD110_17145 [livH], RD110_14140 [livH], RD110_02355 [livH], RD110_20270 [livH]) + RD110_09010 [livK] group (RD110_09010 [livK], RD110_11500 [livK], RD110_19150 [livK], RD110_01465 [livK], RD110_23635 [livK], RD110_12125 [livK], RD110_16640 [livK], RD110_03995 [livK], RD110_13795 [livK], RD110_21145 [livK], RD110_24205 [livK], RD110_04205 [livK], RD110_12580 [livK], RD110_17040 [livK], RD110_17150 [livK], RD110_14145 [livK], RD110_02350 [livK], RD110_02755 [livK], RD110_12610 [livK], RD110_26310 [livK], RD110_23200 [livK]) (relation type not given).
Melibiose/Raffinose/Isomaltotriose is linked to RD110_23960 [msmX] group (RD110_23960 [msmX], RD110_21155 [msmX], RD110_13335 [msmX], RD110_26645 [msmX], RD110_22825 [msmX]) (relation type not given).
Mannitol/D-Sorbitol is linked to the complex of RD110_07350 [malK] group + RD110_06700 [smoG] + RD110_06695 [smoF] + RD110_06690 [smoE] (relation type not given).
D-Methionine is linked to the complex of RD110_13610 [metN] + RD110_13615 [metI] + RD110_13620 [metQ] (relation type not given).
Urea is linked to the complex of RD110_17890 [urtE]/RD110_00815 [urtE] + RD110_17895 [urtD]/RD110_00810 [urtD] + RD110_17900 [urtC]/RD110_00805 [urtC] + RD110_17905 [urtB]/RD110_00800 [urtB] + RD110_17910 [urtA]/RD110_00795 [urtA] (relation type not given).
Sucrose/Maltose/alpha,alpha-Trehalose is linked to RD110_23960 [msmX] group (relation type not given).
Pectate/D-Galacturonate is linked to the complex of RD110_11890 [togA] + RD110_11885 [togN] + RD110_11880 [togM] + RD110_11895 [togB] (relation type not given).
Digalacturonate is linked to the complex of RD110_01395 [aguG] + RD110_01390 [aguF] + RD110_01385 [aguE] (relation type not given).
Dipeptide/Heme/5-Aminolevulinate is linked to the complex of dppF + dppD + RD110_08445 [dppC] + RD110_08450 [dppB] + RD110_08430 [dppA] (relation type not given).
alpha,alpha-Trehalose/Maltose is linked to the complex of RD110_07350 [malK]/RD110_01400 [malK]/RD110_06705 [malK] + RD110_07340 [thuG] + RD110_07335 [thuF] + RD110_07330 [thuE] (relation type not given).
Glutathione is linked to the complex of RD110_17375 [gsiA] + RD110_17360 [gsiD] + RD110_17365 [gsiC] + RD110_17370 [gsiB] (relation type not given).
Cellobiose is linked to RD110_23960 [msmX] group (relation type not given).
alpha-1,5-L-Arabinobiose/alpha-1,5-L-Arabinotriose/alpha-1,5-L-Arabinotetraose is linked to RD110_23960 [msmX] group (relation type not given).
Chitobiose is linked to RD110_23960 [msmX] group (relation type not given).
Phospholipid is linked to the complex of RD110_20620 [mlaF]/RD110_01710 [mlaF] + RD110_20615 [mlaE]/RD110_01675 [mlaE]/RD110_01705 [mlaE] + RD110_20600 [mlaC] + RD110_20610 [mlaD]/RD110_01680 [mlaD]/RD110_01715 [mlaD] + RD110_20595 [mlaB] (relation type not given).
Coelichelin/Fe-enterobactin is linked to the complex of RD110_22125 [fagD] + RD110_22130 [fepD] + fecE + RD110_22135 [fepG] (relation type not given).
D-Glucose/D-Mannose is linked to the complex of RD110_23960 [msmX] group + RD110_23965 [gtsC] + RD110_23970 [gtsB] + RD110_23975 [gtsA] (relation type not given).
Adenosine/Inosine/Uridine is linked to the complex of RD110_16735 [bmpA] group (RD110_16735 [bmpA], RD110_13515 [bmpA], RD110_17090 [bmpA], RD110_17420 [bmpA], RD110_11435 [bmpA]) + RD110_13485 [nupC]/RD110_11445 [nupC]/RD110_17095 [nupC] + RD110_13495 [nupA]/RD110_17105 [nupA]/RD110_11460 [nupA] + RD110_11440 [nupB]/RD110_17100 [nupB]/RD110_13490 [nupB] (relation type not given).
AI-2/D-Ribose/D-Xylose is linked to the complex of RD110_13815 [rbsA]/RD110_02540 [rbsA] + RD110_02545 [rbsC]/RD110_13805 [rbsC]/RD110_13810 [rbsC] + RD110_02535 [rbsB]/RD110_13820 [rbsB] (relation type not given).
D-Galactofuranose is linked to the complex of RD110_12050 [ytfQ] + RD110_12030 [ytfR] + RD110_12020 [ytfT]/RD110_12025 [ytfT] (relation type not given).
D-Fructose is linked to the complex of RD110_09160 [frcA] + RD110_09155 [frcC] + RD110_09150 [frcB] (relation type not given).
sn-Glycerol 3-phosphate is linked to the complex of ugpC + RD110_21330 [ugpE] + RD110_21325 [ugpA] + RD110_21320 [ugpB] (relation type not given).
Glycerol is linked to the complex of RD110_02280 [glpS] + RD110_02295 [glpQ] + RD110_02290 [glpP] + RD110_02305 [glpV] + RD110_02285 [glpT] (relation type not given).

[Genes]
RD110_13695: thiosulfate transporter subunit [K02048]
RD110_12860: sulfate transporter subunit [K23163]
RD110_13700: sulfate ABC transporter permease subunit CysT [K02046]
RD110_13705: sulfate ABC transporter permease subunit CysW [K02047]
RD110_13710: sulfate ABC transporter ATP-binding protein [K02045; EC 7.3.2.3]
RD110_11485: nitrate transporter [K15576]
RD110_11480: nitrate ABC transporter, permease protein [K15577]
RD110_11475: nitrate ABC transporter ATP-binding protein [K15578; EC 7.3.2.4]
RD110_02185: nitrate ABC transporter substrate-binding protein [K15553]
RD110_05515: nitrate ABC transporter substrate-binding protein [K15553]
RD110_15225: ABC transporter substrate-binding protein [K15553]
RD110_13655: nitrate ABC transporter substrate-binding protein [K15553]
RD110_02175: taurine ABC transporter permease [K15554]
RD110_02180: sulfonate ABC transporter [K15554]
RD110_13645: ABC transporter permease [K15554]
RD110_05525: ABC transporter permease [K15554]
RD110_15215: ABC transporter permease [K15554]
RD110_02170: sulfonate ABC transporter ATP-binding protein [K15555; EC 7.6.2.14]
RD110_13650: sulfonate ABC transporter ATP-binding protein [K15555; EC 7.6.2.14]
RD110_15220: mannosyltransferase [K15555; EC 7.6.2.14]
RD110_05520: mannosyltransferase [K15555; EC 7.6.2.14]
RD110_05305: hypothetical protein [K02020]
RD110_15085: molybdate ABC transporter substrate-binding protein [K02020]
RD110_15430: molybdenum ABC transporter substrate-binding protein [K02020]
RD110_15090: molybdenum ABC transporter permease subunit [K02018]
RD110_15080: ABC transporter ATP-binding protein [K02017; EC 7.3.2.5]
RD110_25155: iron ABC transporter substrate-binding protein [K02012]
RD110_14585: putative 2-aminoethylphosphonate ABC transporter substrate-binding protein [K02012]
RD110_19415: iron ABC transporter substrate-binding protein [K02012]
RD110_03835: iron ABC transporter substrate-binding protein [K02012]
RD110_25160: iron ABC transporter permease [K02011]
RD110_14575: phosphonate ABC transporter permease [K02011]
RD110_03840: iron ABC transporter permease [K02011]
RD110_25165: ABC transporter ATP-binding protein [K02010; EC 7.2.2.7]
RD110_14580: ABC transporter ATP-binding protein [K02010; EC 7.2.2.7]
RD110_03845: ABC transporter ATP-binding protein [K02010; EC 7.2.2.7]
RD110_19320: spermidine/putrescine ABC transporter substrate-binding protein [K11069]
RD110_19305: ABC transporter permease [K11070]
RD110_19310: spermidine/putrescine ABC transporter permease [K11071]
RD110_19315: spermidine/putrescine ABC transporter ATP-binding protein [K11072; EC 7.6.2.11]
RD110_08470: spermidine/putrescine ABC transporter substrate-binding protein PotF [K11073]
RD110_08485: putrescine ABC transporter permease PotI [K11074]
RD110_08480: putrescine ABC transporter permease PotH [K11075]
RD110_08475: polyamine ABC transporter ATP-binding protein [K11076; EC 7.6.2.16]
RD110_12750: amino acid ABC transporter permease [K05845, K05846]
RD110_07350: hypothetical protein [K10111; EC 7.5.2.-]
RD110_01400: sugar ABC transporter ATP-binding protein [K10111; EC 7.5.2.-]
RD110_06705: ABC transporter ATP-binding protein [K10111; EC 7.5.2.-]
RD110_23960: sugar ABC transporter [K10112; EC 7.5.2.-]
RD110_21155: glycerol-3-phosphate ABC transporter ATP-binding protein [K10112; EC 7.5.2.-]
RD110_13335: sugar ABC transporter ATP-binding protein [K10112; EC 7.5.2.-]
RD110_26645: sugar ABC transporter ATP-binding protein [K10112; EC 7.5.2.-]
RD110_22825: ABC transporter ATP-binding protein [K10112; EC 7.5.2.-]
RD110_06690: sugar ABC transporter substrate-binding protein [K10227]
RD110_06695: sugar ABC transporter permease [K10228]
RD110_06700: sugar ABC transporter permease [K10229]
RD110_11895: hypothetical protein [K10192]
RD110_11880: sugar ABC transporter permease [K10193]
RD110_11885: sugar ABC transporter permease [K10194]
RD110_11890: sugar ABC transporter ATP-binding protein [K10195]
RD110_01385: ABC transporter substrate-binding protein [K17241]
RD110_01390: sugar ABC transporter permease [K17242]
RD110_01395: ABC transporter permease [K17243]
RD110_07330: ABC transporter substrate-binding protein [K10236]
RD110_07335: ABC transporter permease [K10237]
RD110_07340: sugar ABC transporter permease [K10238]
RD110_12045: sugar ABC transporter substrate-binding protein [K10546]
RD110_12035: ABC transporter permease [K10547]
RD110_12040: ABC transporter ATP-binding protein [K10548; EC 7.5.2.-]
RD110_20600: hypothetical protein [K07323]
RD110_20610: outer membrane lipid asymmetry maintenance protein MlaD [K02067]
RD110_01680: mammalian cell entry protein [K02067]
RD110_01715: mammalian cell entry protein [K02067]
RD110_20615: ABC transporter permease [K02066]
RD110_01675: hypothetical protein [K02066]
RD110_01705: ABC transporter permease [K02066]
RD110_20595: anti-anti-sigma factor [K07122]
RD110_20620: ABC transporter ATP-binding protein [K02065]
RD110_01710: ABC transporter ATP-binding protein [K02065]
RD110_16735: BMP family ABC transporter substrate-binding protein [K07335]
RD110_13515: BMP family ABC transporter substrate-binding protein [K07335]
RD110_17090: BMP family ABC transporter substrate-binding protein [K07335]
RD110_17420: BMP family ABC transporter substrate-binding protein [K07335]
RD110_11435: BMP family ABC transporter substrate-binding protein [K07335]
RD110_11440: ABC transporter permease [K23535]
RD110_17100: sugar ABC transporter permease [K23535]
RD110_13490: ABC transporter permease [K23535]
RD110_13485: ABC transporter permease [K23536]
RD110_11445: ABC transporter permease [K23536]
RD110_17095: ABC transporter permease [K23536]
RD110_13495: sugar ABC transporter ATP-binding protein [K23537]
RD110_17105: ABC transporter [K23537]
RD110_11460: ABC transporter ATP-binding protein [K23537]
RD110_23975: sugar ABC transporter substrate-binding protein [K17315]
RD110_23970: ABC transporter permease [K17316]
RD110_23965: sugar ABC transporter permease [K17317]
RD110_02535: LacI family transcriptional regulator [K10439]
RD110_13820: ribose ABC transporter substrate-binding protein [K10439]
RD110_02545: ABC transporter permease [K10440]
RD110_13805: ABC transporter permease [K10440]
RD110_13810: sugar ABC transporter permease [K10440]
RD110_13815: sugar ABC transporter ATP-binding protein [K10441; EC 7.5.2.7]
RD110_02540: sugar ABC transporter ATP-binding protein [K10441; EC 7.5.2.7]
RD110_02560: D-ribose pyranase [K06726; EC 5.4.99.62]
RD110_12050: LacI family transcriptional regulator [K23508]
RD110_12020: sugar ABC transporter permease YjfF [K23509]
RD110_12025: sugar ABC transporter permease [K23509]
RD110_12030: sugar ABC transporter ATP-binding protein [K10820; EC 7.5.2.9]
RD110_09150: sugar ABC transporter [K10552]
RD110_09155: ABC transporter permease [K10553]
RD110_09160: sugar ABC transporter ATP-binding protein [K10554]
RD110_02305: ABC transporter substrate-binding protein [K17321]
RD110_02290: ABC transporter permease [K17322]
RD110_02295: sugar ABC transporter permease [K17323]
RD110_02280: ABC transporter [K17324]
RD110_02285: ABC transporter ATP-binding protein [K17325]
RD110_21320: sn-glycerol-3-phosphate ABC transporter substrate-binding protein [K05813]
RD110_21325: glycerol-3-phosphate transporter permease [K05814]
RD110_21330: glycerol-3-phosphate transporter [K05815]
ugpC (RD110_21335): sn-glycerol-3-phosphate ABC transporter ATP-binding protein UgpC [K05816; EC 7.6.2.10]
RD110_15365: phosphate ABC transporter substrate-binding protein PstS [K02040]
RD110_15360: phosphate ABC transporter permease subunit PstC [K02037]
RD110_15355: phosphate ABC transporter, permease protein PstA [K02038]
RD110_15350: phosphate ABC transporter ATP-binding protein [K02036; EC 7.3.2.1]
RD110_20380: amino acid ABC transporter substrate-binding protein [K10001]
RD110_03940: amino acid ABC transporter substrate-binding protein [K10001]
RD110_03950: amino acid ABC transporter permease [K10002]
RD110_03945: glutamate ABC transporter permease [K10003]
RD110_03955: amino acid ABC transporter ATP-binding protein [K10004; EC 7.4.2.1]
RD110_03500: amino acid ABC transporter substrate-binding protein [K09969]
RD110_26805: amino acid ABC transporter permease [K09970]
RD110_03505: amino acid ABC transporter permease [K09970]
RD110_26800: amino acid ABC transporter permease [K09971]
RD110_03510: amino acid ABC transporter permease [K09971]
glnQ (RD110_03515): glutamine ABC transporter ATP-binding protein [K09972; EC 7.4.2.1]
RD110_22275: ABC transporter substrate-binding protein [K10005]
RD110_22270: amino acid ABC transporter permease [K10006]
RD110_22265: amino acid ABC transporter permease [K10007]
RD110_11305: ABC transporter substrate-binding protein [K10022]
RD110_11295: amino acid ABC transporter permease [K10023]
RD110_11300: ABC transporter [K10024]
RD110_11285: histidine/lysine/arginine/ornithine ABC transporter ATP-binding protein [K10025; EC 7.4.2.1]
RD110_09010: branched chain amino acid ABC transporter substrate-binding protein [K01999]
RD110_11500: branched-chain amino acid ABC transporter substrate-binding protein [K01999]
RD110_19150: ABC transporter substrate-binding protein [K01999]
RD110_01465: branched-chain amino acid ABC transporter substrate-binding protein [K01999]
RD110_23635: ABC transporter substrate-binding protein [K01999]
RD110_12125: ABC transporter substrate-binding protein [K01999]
RD110_16640: branched-chain amino acid ABC transporter substrate-binding protein [K01999]
RD110_03995: ABC transporter substrate-binding protein [K01999]
RD110_13795: branched chain amino acid ABC transporter substrate-binding protein [K01999]
RD110_21145: ABC transporter substrate-binding protein [K01999]
RD110_24205: ABC transporter substrate-binding protein [K01999]
RD110_04205: ABC transporter permease [K01999]
RD110_12580: ABC transporter permease [K01999]
RD110_17040: ABC transporter substrate-binding protein [K01999]
RD110_17150: ABC transporter permease [K01999]
RD110_14145: branched-chain amino acid ABC transporter substrate-binding protein [K01999]
RD110_02350: ABC transporter substrate-binding protein [K01999]
RD110_02755: hypothetical protein [K01999]
RD110_12610: branched chain amino acid ABC transporter substrate-binding protein [K01999]
RD110_26310: branched-chain amino acid ABC transporter substrate-binding protein [K01999]
RD110_23200: branched-chain amino acid ABC transporter substrate-binding protein [K01999]
RD110_23190: branched-chain amino acid ABC transporter permease [K01997]
RD110_19145: branched-chain amino acid ABC transporter permease [K01997]
RD110_01485: branched-chain amino acid ABC transporter permease [K01997]
RD110_12130: branched-chain amino acid ABC transporter permease [K01997]
RD110_16635: branched-chain amino acid ABC transporter permease [K01997]
RD110_24200: ABC transporter permease [K01997, K01998]
RD110_04195: branched-chain amino acid ABC transporter permease [K01997]
RD110_12575: branched-chain amino acid ABC transporter permease [K01997]
RD110_17035: branched-chain amino acid ABC transporter permease [K01997]
RD110_17145: branched-chain amino acid ABC transporter permease [K01997]
RD110_14140: branched-chain amino acid ABC transporter permease [K01997]
RD110_02355: branched-chain amino acid ABC transporter permease [K01997]
RD110_20270: branched-chain amino acid ABC transporter permease [K01997]
RD110_04200: branched-chain amino acid ABC transporter permease [K01998]
RD110_14135: branched-chain amino acid ABC transporter permease [K01998]
RD110_23195: branched-chain amino acid ABC transporter permease [K01998]
RD110_19140: branched-chain amino acid ABC transporter permease [K01998]
RD110_01480: branched-chain amino acid ABC transporter permease [K01998]
RD110_02360: branched-chain amino acid ABC transporter permease [K01998]
RD110_20265: ABC transporter ATP-binding protein [K01998]
RD110_12135: branched-chain amino acid ABC transporter permease [K01998]
RD110_16630: branched-chain amino acid ABC transporter permease [K01998]
RD110_12570: branched-chain amino acid ABC transporter permease [K01998]
RD110_17030: branched-chain amino acid ABC transporter permease [K01998]
RD110_17140: branched-chain amino acid ABC transporter permease [K01998]
livG (RD110_23180): high-affinity branched-chain amino acid ABC transporter ATP-binding protein LivG [K01995]
RD110_19135: ABC transporter ATP-binding protein [K01995]
RD110_01475: ABC transporter ATP-binding protein [K01995]
RD110_16625: ABC transporter ATP-binding protein [K01995]
RD110_24195: ABC transporter ATP-binding protein [K01995]
RD110_04190: ABC transporter ATP-binding protein [K01995]
RD110_12590: ABC transporter ATP-binding protein [K01995]
RD110_17025: branched-chain amino acid ABC transporter ATP-binding protein [K01995]
RD110_17160: ABC transporter ATP-binding protein [K01995]
RD110_14130: ABC transporter ATP-binding protein [K01995]
RD110_02365: ABC transporter ATP-binding protein [K01995]
RD110_20260: ABC transporter ATP-binding protein [K01995]
RD110_12140: ABC transporter ATP-binding protein [K01995]
RD110_04210: ABC transporter ATP-binding protein [K01996]
RD110_14125: ABC transporter ATP-binding protein [K01996]
RD110_23185: ABC transporter ATP-binding protein [K01996]
RD110_19130: ABC transporter ATP-binding protein [K01996]
RD110_01470: ABC transporter ATP-binding protein [K01996]
RD110_24190: ABC transporter ATP-binding protein [K01996]
RD110_20255: ABC transporter ATP-binding protein [K01996]
RD110_02370: ABC transporter ATP-binding protein [K01996]
RD110_12145: ABC transporter ATP-binding protein [K01996]
RD110_16620: ABC transporter ATP-binding protein [K01996]
RD110_12585: ABC transporter ATP-binding protein [K01996]
RD110_17020: ABC transporter ATP-binding protein [K01996]
RD110_17155: ABC transporter ATP-binding protein [K01996]
RD110_13620: metal ABC transporter substrate-binding protein [K02073]
RD110_13615: DL-methionine transporter permease subunit [K02072]
RD110_13610: phosphate ABC transporter ATP-binding protein [K02071]
RD110_17910: urea ABC transporter substrate-binding protein [K11959]
RD110_00795: urea ABC transporter substrate-binding protein [K11959]
RD110_17905: urea ABC transporter permease subunit UrtB [K11960]
RD110_00800: urea ABC transporter permease subunit UrtB [K11960]
RD110_17900: urea ABC transporter permease subunit UrtC [K11961]
RD110_00805: urea ABC transporter permease subunit UrtC [K11961]
RD110_17895: urea ABC transporter ATP-binding protein UrtD [K11962]
RD110_00810: urea ABC transporter ATP-binding protein UrtD [K11962]
RD110_17890: urea ABC transporter ATP-binding subunit UrtE [K11963]
RD110_00815: urea ABC transporter ATP-binding subunit UrtE [K11963]
RD110_08430: ABC transporter substrate-binding protein [K12368]
RD110_08450: peptide ABC transporter permease [K12369]
RD110_08445: dipeptide ABC transporter permease DppC [K12370]
dppD (RD110_08440): dipeptide ABC transporter ATP-binding protein DppD [K12371]
dppF (RD110_08435): dipeptide ABC transporter ATP-binding protein [K12372]
RD110_17370: glutathione ABC transporter substrate-binding protein GsiB [K13889]
RD110_17365: glutathione ABC transporter permease GsiC [K13890]
RD110_17360: glutathione ABC transporter permease GsiD [K13891]
RD110_17375: glutathione ABC transporter ATP-binding protein GsiA [K13892]
RD110_14505: ABC transporter substrate-binding protein [K13893]
RD110_14500: microcin ABC transporter permease [K13894]
RD110_14485: peptide ABC transporter permease [K13895]
RD110_14480: microcin ABC transporter ATP-binding protein [K13896]
RD110_22125: hypothetical protein [K25286]
RD110_22130: iron ABC transporter permease [K23186]
RD110_22135: hypothetical protein [K23187]
fecE (RD110_22140): iron-dicitrate transporter ATP-binding subunit [K23188; EC 7.2.2.17, 7.2.2.-]
RD110_04290: sugar ABC transporter permease [K09690]
RD110_04295: hypothetical protein [K09691; EC 7.5.2.14]
RD110_25825: nodulation protein NodJ [K09694]
RD110_25830: nodulation factor ABC transporter ATP-binding protein NodI [K09695]
RD110_17730: ABC transporter permease [K09808]
RD110_17725: lipoprotein releasing system, ATP-binding protein [K09810; EC 7.6.2.-]
RD110_13775: LPS export ABC transporter permease LptF [K07091]
RD110_13770: LPS export ABC transporter permease LptG [K11720]
RD110_25390: LPS export ABC transporter ATP-binding protein [K06861; EC 7.5.2.5]
RD110_12935: lipid A export permease/ATP-binding protein MsbA [K11085; EC 7.5.2.6]
RD110_09065: peptidase C39 [K11004]
RD110_03910: metal ABC transporter permease [K24821]
RD110_13585: multidrug ABC transporter ATP-binding protein [K18893]
RD110_17850: ABC transporter ATP-binding protein [K16012]
RD110_17855: thiol reductant ABC exporter subunit CydD [K16013]
RD110_26130: macrolide ABC transporter permease/ATP-binding protein MacB [K05685; EC 7.6.2.-]
RD110_06530: ABC transporter ATP-binding protein [K02471]
RD110_02250: ABC transporter ATP-binding protein [K02471]

[Compounds on the reference map, across all species]
Orthophosphate; L-Glutamate; D-Glucose; Heme; Manganese; Glycine; Zinc cation; L-Alanine; L-Lysine; L-Aspartate; Glutathione; Sulfate; L-Arginine; L-Glutamine; L-Serine; Copper; L-Ornithine; L-Phenylalanine; Urea; Nitrite; Sucrose; sn-Glycerol 3-phosphate; D-Fructose; Oligopeptide; Dipeptide; Choline; Glycerol; Biotin; D-Ribose; L-Leucine; Putrescine; L-Histidine; myo-Inositol; N-Acetyl-D-glucosamine; L-Proline; L-Amino acid; D-Mannose; Cobalt ion; D-Xylose; L-Valine; Cellobiose; L-Threonine; Maltose; Adenosine; Lactose; Nitrate; Taurine; Riboflavin; L-Arabinose; HCO3-; Nickel; Inosine; Uridine; Spermidine; Thiosulfate; Deoxyguanosine; D-Galacturonate; Lipopolysaccharide; Thiamine; Xylitol; Guanosine; Mannitol; L-Isoleucine; 5-Aminolevulinate; Pectate; Cytidine; Carnitine; L-Cystine; Raffinose; Erythritol; Deoxyuridine; Deoxyadenosine; Betaine; D-Sorbitol; D-Methionine; Phospholipid; Deoxycytidine; Choline sulfate; Cyclomaltodextrin; alpha,alpha-Trehalose; Orthophosphoric monoester; Hydroxyproline; Inositol 1-phosphate; 4-Trimethylammoniobutanoate; 4-Amino-5-hydroxymethyl-2-methylpyrimidine; Sodium cation; Cyanate; D-Allose; Phthalate; Xylobiose; Bacitracin; Chitobiose; Nopaline; D-Rhamnose; Xanthosine; Lipoprotein; Maltotriose; Maltodextrin; Oleandomycin; Isomaltotriose; Digalacturonate; 2-Aminoethylphosphonate; Galactose oligosaccharide; Methyl beta-D-galactoside; (E)-4-(Trimethylammonio)but-2-enoate; Octopine; Ciprofloxacin; Melibiose; Deoxyinosine; Vitamin B12; Fe(III)hydroxamate; Fe(III)dicitrate; Fe-enterobactin; Molybdate; Norfloxacin; Capsular polysaccharide; Lipo-oligosaccharide; Teichoic acid; Hemine; Sparfloxacin; Moxifloxacin; Polymyxin B; Colistin sulfate; Fe2+; Fe3+; Alkanesulfonate; Coelichelin; AI-2; Mannopine; Nickel(2+); N-Formyl-4-amino-5-aminomethyl-2-methylpyrimidine; alpha-1,5-L-Arabinobiose; alpha-1,5-L-Arabinotriose; alpha-1,5-L-Arabinotetraose; Aldotetraouronic acid; Tungstate; D-Galactofuranose; S-Methyl-L-cysteine; Maltotetraose
